Phosphatidylcholine biosynthesis in Striga asiatica

Class: Phospholipid metabolism. Proteins placed by automatic annotation (unreviewed entries).

Member: phosphatidyl-N-methylethanolamine N-methyltransferase (EC 2.1.1.71). Genes: STAS_15921 (A0A5A7Q355)
  a 1,2-diacyl-sn-glycero-3-phospho-N,N-dimethylethanolamine + S-adenosyl-L-methionine = a 1,2-diacyl-sn-glycero-3-phosphocholine + S-adenosyl-L-homocysteine + H(+) [RHEA:32739]
  a 1,2-diacyl-sn-glycero-3-phospho-N-methylethanolamine + S-adenosyl-L-methionine = a 1,2-diacyl-sn-glycero-3-phospho-N,N-dimethylethanolamine + S-adenosyl-L-homocysteine + H(+) [RHEA:32735]
Other members. Genes: STAS_26179 (A0A5A7QUQ1)
